Organism: Candidatus Arcanibacter lacustris. Proteins placed by automatic annotation (unreviewed entries).

Sub-pathway: phosphatidylethanolamine from CDP-diacylglycerol
Step 2 of 2: phosphatidylserine decarboxylase (EC 4.1.1.65). Genes: psd (SZ25_00151, A0A0F5MQ30)
  a 1,2-diacyl-sn-glycero-3-phospho-L-serine + H(+) = a 1,2-diacyl-sn-glycero-3-phosphoethanolamine + CO2 [RHEA:20828]

Pathway: phosphatidylethanolamine biosynthesis (phospholipid metabolism) in Candidatus Arcanibacter lacustris.
